L-isoleucine biosynthesis in Saccharomyces kudriavzevii IFO 1802

Class: Amino-acid biosynthesis. Proteins placed by automatic annotation (unreviewed entries).

Sub-pathway: 2-oxobutanoate from L-threonine
Step 1 of 1: threonine ammonia-lyase (EC 4.3.1.19). Genes: YER086W (SKUD_163504, J8QGB5)
  L-threonine = 2-oxobutanoate + NH4(+) [RHEA:22108]

Sub-pathway: L-isoleucine from 2-oxobutanoate
Step 1 of 4: acetolactate synthase (EC 2.2.1.6). Genes: YMR108W (SKUD_133207, J4U0A9)
  2 pyruvate + H(+) = (2S)-2-acetolactate + CO2 [RHEA:25249]

Not placed at a step:
Other members. Genes: YCL009C (SKUD_193902, J5P5Z1)
